Phospholipid metabolism in Aeromicrobium fastidiosum

Class: Lipid metabolism. Proteins placed by automatic annotation (unreviewed entries).

Other members. Genes: ESP62_012365 (A0A641AKL4), ESP62_013675 (A0A641ALA8)
